# Fluorobenzoate degradation - Rhizobium laguerreae
KEGG pathway rlw00364
Organism: Rhizobium laguerreae (Prokaryotes > Bacteria > Alphaproteobacteria > Rhizobium)
Genes are placed on KEGG's reference pathway by orthology. The organism may not use every step.
Class: Metabolism > Xenobiotics biodegradation and metabolism

## Reactions
  2-Bromomaleylacetate => 2-Maleylacetate. 2-Bromomaleylacetate + NADH + H+ <=> 2-Maleylacetate + NAD+ + Bromide (R07781, EC 1.3.1.32). Catalysed by maleylacetate reductase: RlegWSM1455_24570.
  Bromoxynil => 3,5-Dibromo-4-hydroxybenzamide. Bromoxynil + H2O <=> 3,5-Dibromo-4-hydroxybenzamide (R07780, EC 4.2.1.84). Catalysed by nitrile hydratase subunit alpha: nthA (RlegWSM1455_14015); nitrile hydratase subunit beta: nthB (RlegWSM1455_14010).
  5-Fluoromuconolactone => 2-Maleylacetate. 5-Fluoromuconolactone + H2O <=> 2-Maleylacetate + Hydrofluoric acid (R08120, EC 3.1.1.45). Catalysed by carboxymethylenebutenolidase: RlegWSM1455_31010.
  4-Fluoromuconolactone => 2-Maleylacetate. 4-Fluoromuconolactone + H2O <=> 2-Maleylacetate + Hydrofluoric acid (R08121, EC 3.1.1.45). Catalysed by carboxymethylenebutenolidase: RlegWSM1455_31010.
